Organism: Thalassolituus oleivorans MIL-1, genome GCF_000355675.1 (Gammaproteobacteria); 12 of 21 orthologous groups of one pathway present.

- SUI1, Translation initiation factor 1 (eIF-1/SUI1) (COG0023): TOL_RS12780 (WP_015487762.1, 119 aa)
- TufA, Translation elongation factor EF-Tu, a GTPase (COG0050): TOL_RS16670 (WP_015488545.1, 407 aa), TOL_RS16735 (WP_015488557.1, 407 aa), TOL_RS16745 (WP_015488559.1, 407 aa)
- Pth, Peptidyl-tRNA hydrolase (COG0193; EC 3.1.1.29): TOL_RS04010 (WP_015486002.1, 195 aa)
- PrfA, Protein chain release factor RF1 (COG0216): TOL_RS04050 (WP_015486009.1, 361 aa)
- Efp, Translation elongation factor P (EF-P)/translation initiation factor 5A (eIF-5A) (COG0231): TOL_RS01970 (WP_015485589.1, 188 aa), TOL_RS04640 (WP_015486135.1, 188 aa), TOL_RS14695 (WP_015488150.1, 188 aa)
- Tsf, Translation elongation factor EF-Ts (COG0264): TOL_RS11800 (WP_015487565.1, 284 aa)
- InfC, Translation initiation factor IF-3 (COG0290): TOL_RS18965 (WP_025265259.1, 179 aa)
- InfA, Translation initiation factor IF-1 (COG0361): TOL_RS08650 (WP_015486940.1, 72 aa)
- FusA, Translation elongation factor EF-G, a GTPase (COG0480): TOL_RS16675 (WP_015488546.1, 697 aa), TOL_RS16740 (WP_015488558.1, 696 aa)
- InfB, Translation initiation factor IF-2, a GTPase (COG0532): TOL_RS13110 (WP_015487829.1, 849 aa)
- PrfB, Protein chain release factor PrfB (COG1186): TOL_RS02935 (WP_015485780.1, 142 aa), TOL_RS12210 (WP_144055371.1, 364 aa)
- PrfC, Peptide chain release factor RF-3 (COG4108): TOL_RS01925 (WP_015485580.1, 529 aa)
Not found in this genome: SUI2 (COG1093), GCD2 (COG1184), eRF1 (COG1503), GCD7 (COG1601), TIF6 (COG1976), EFB1 (COG2092), SelB (COG3276), TEF1 (COG5256), GCD11 (COG5257)

Pathway or system: Translation factors.
